Fatty acid degradation - Pseudooceanicola algae
KEGG pathway palw00071
Organism: Pseudooceanicola algae (Prokaryotes > Bacteria > Alphaproteobacteria > Pseudooceanicola)
The steps and any description are KEGG's general ones. This genome's genes are matched to them by orthology.
Class: Metabolism > Lipid metabolism

## beta-Oxidation (module M00087, partly present)
1. Palmitoyl-CoA => trans-Hexadec-2-enoyl-CoA. Palmitoyl-CoA + FAD <=> trans-Hexadec-2-enoyl-CoA + FADH2 (R01279, EC 1.3.8.7). Catalysed by acyl-CoA dehydrogenase: acrC (PSAL_036250).
2. trans-Hexadec-2-enoyl-CoA <=> (S)-3-Hydroxyhexadecanoyl-CoA. (S)-3-Hydroxyhexadecanoyl-CoA <=> trans-Hexadec-2-enoyl-CoA + H2O (R04738, EC 4.2.1.17). Catalysed by 3-hydroxyacyl-CoA dehydrogenase / enoyl-CoA hydratase / 3-hydroxybutyryl-CoA epimerase: fadJ (PSAL_016040).
3. (S)-3-Hydroxyhexadecanoyl-CoA <=> 3-Oxopalmitoyl-CoA. (S)-3-Hydroxyhexadecanoyl-CoA + NAD+ <=> 3-Oxopalmitoyl-CoA + NADH + H+ (R04737, EC 1.1.1.35). Catalysed by 3-hydroxyacyl-CoA dehydrogenase / enoyl-CoA hydratase / 3-hydroxybutyryl-CoA epimerase: fadJ.
4. 3-Oxopalmitoyl-CoA <=> Tetradecanoyl-CoA + Acetyl-CoA. Reaction R03991. No gene is listed for this step.
5. Tetradecanoyl-CoA => trans-Tetradec-2-enoyl-CoA. Tetradecanoyl-CoA + FAD <=> trans-Tetradec-2-enoyl-CoA + FADH2 (R03990, EC 1.3.8.7). Catalysed by acyl-CoA dehydrogenase: acrC.
6. trans-Tetradec-2-enoyl-CoA <=> (S)-3-Hydroxytetradecanoyl-CoA. (S)-3-Hydroxytetradecanoyl-CoA <=> trans-Tetradec-2-enoyl-CoA + H2O (R04740, EC 4.2.1.17). Catalysed by 3-hydroxyacyl-CoA dehydrogenase / enoyl-CoA hydratase / 3-hydroxybutyryl-CoA epimerase: fadJ.
7. (S)-3-Hydroxytetradecanoyl-CoA <=> 3-Oxotetradecanoyl-CoA. (S)-3-Hydroxytetradecanoyl-CoA + NAD+ <=> 3-Oxotetradecanoyl-CoA + NADH (R04739, EC 1.1.1.35). Catalysed by 3-hydroxyacyl-CoA dehydrogenase / enoyl-CoA hydratase / 3-hydroxybutyryl-CoA epimerase: fadJ.
8. 3-Oxotetradecanoyl-CoA <=> Lauroyl-CoA + Acetyl-CoA. Reaction R03858. No gene is listed for this step.
9. Lauroyl-CoA => 2-trans-Dodecenoyl-CoA. Lauroyl-CoA + FAD <=> 2-trans-Dodecenoyl-CoA + FADH2 (R03857, EC 1.3.8.7). Catalysed by acyl-CoA dehydrogenase: acrC.
10. 2-trans-Dodecenoyl-CoA <=> (S)-3-Hydroxydodecanoyl-CoA. (S)-3-Hydroxydodecanoyl-CoA <=> 2-trans-Dodecenoyl-CoA + H2O (R04170, EC 4.2.1.17). Catalysed by 3-hydroxyacyl-CoA dehydrogenase / enoyl-CoA hydratase / 3-hydroxybutyryl-CoA epimerase: fadJ.
11. (S)-3-Hydroxydodecanoyl-CoA <=> 3-Oxododecanoyl-CoA. (S)-3-Hydroxydodecanoyl-CoA + NAD+ <=> 3-Oxododecanoyl-CoA + NADH + H+ (R04741, EC 1.1.1.35). Catalysed by 3-hydroxyacyl-CoA dehydrogenase / enoyl-CoA hydratase / 3-hydroxybutyryl-CoA epimerase: fadJ.
12. 3-Oxododecanoyl-CoA <=> Decanoyl-CoA + Acetyl-CoA. Reaction R04742. No gene is listed for this step.
13. Decanoyl-CoA => trans-Dec-2-enoyl-CoA. Decanoyl-CoA + FAD <=> trans-Dec-2-enoyl-CoA + FADH2 (R04754, EC 1.3.8.7). Catalysed by acyl-CoA dehydrogenase: acrC.
14. trans-Dec-2-enoyl-CoA <=> (S)-Hydroxydecanoyl-CoA. (S)-Hydroxydecanoyl-CoA <=> trans-Dec-2-enoyl-CoA + H2O (R04744, EC 4.2.1.17). Catalysed by 3-hydroxyacyl-CoA dehydrogenase / enoyl-CoA hydratase / 3-hydroxybutyryl-CoA epimerase: fadJ.
15. (S)-Hydroxydecanoyl-CoA <=> 3-Oxodecanoyl-CoA. Reaction R04743. No gene is listed for this step.
16. 3-Oxodecanoyl-CoA <=> Octanoyl-CoA + Acetyl-CoA. Reaction R03778. No gene is listed for this step.
17. Octanoyl-CoA => trans-Oct-2-enoyl-CoA. Octanoyl-CoA + FAD <=> trans-Oct-2-enoyl-CoA + FADH2 (R03777, EC 1.3.8.7). Catalysed by acyl-CoA dehydrogenase: acrC.
18. trans-Oct-2-enoyl-CoA <=> (S)-3-Hydroxyoctanoyl-CoA. (S)-3-Hydroxyoctanoyl-CoA <=> trans-Oct-2-enoyl-CoA + H2O (R04746, EC 4.2.1.17). Catalysed by 3-hydroxyacyl-CoA dehydrogenase / enoyl-CoA hydratase / 3-hydroxybutyryl-CoA epimerase: fadJ.
19. (S)-3-Hydroxyoctanoyl-CoA <=> 3-Oxooctanoyl-CoA. (S)-3-Hydroxyoctanoyl-CoA + NAD+ <=> 3-Oxooctanoyl-CoA + NADH + H+ (R04745, EC 1.1.1.35). Catalysed by 3-hydroxyacyl-CoA dehydrogenase / enoyl-CoA hydratase / 3-hydroxybutyryl-CoA epimerase: fadJ.
20. 3-Oxooctanoyl-CoA <=> Hexanoyl-CoA + Acetyl-CoA. Reaction R04747. No gene is listed for this step.
21. Hexanoyl-CoA => trans-Hex-2-enoyl-CoA. Hexanoyl-CoA + FAD <=> trans-Hex-2-enoyl-CoA + FADH2 (R04751, EC 1.3.8.7). Catalysed by acyl-CoA dehydrogenase: acrC.
22. trans-Hex-2-enoyl-CoA <=> (S)-Hydroxyhexanoyl-CoA. (S)-Hydroxyhexanoyl-CoA <=> trans-Hex-2-enoyl-CoA + H2O (R04749, EC 4.2.1.17). Catalysed by 3-hydroxyacyl-CoA dehydrogenase / enoyl-CoA hydratase / 3-hydroxybutyryl-CoA epimerase: fadJ.
23. (S)-Hydroxyhexanoyl-CoA <=> 3-Oxohexanoyl-CoA. (S)-Hydroxyhexanoyl-CoA + NAD+ <=> 3-Oxohexanoyl-CoA + NADH + H+ (R04748, EC 1.1.1.35). Catalysed by 3-hydroxyacyl-CoA dehydrogenase / enoyl-CoA hydratase / 3-hydroxybutyryl-CoA epimerase: fadJ.
24. 3-Oxohexanoyl-CoA <=> Butanoyl-CoA + Acetyl-CoA. Acetyl-CoA + Butanoyl-CoA <=> CoA + 3-Oxohexanoyl-CoA (R01177, EC 2.3.1.9). Catalysed by acetyl-CoA C-acetyltransferase: fadA (PSAL_016020), phaA (PSAL_019310), bktB (PSAL_028300).
25. Butanoyl-CoA => Crotonoyl-CoA. Butanoyl-CoA + FAD <=> FADH2 + Crotonoyl-CoA (R01175, EC 1.3.8.7). Catalysed by acyl-CoA dehydrogenase: acrC.
26. Crotonoyl-CoA <=> (S)-3-Hydroxybutanoyl-CoA. (S)-3-Hydroxybutanoyl-CoA <=> Crotonoyl-CoA + H2O (R03026, EC 4.2.1.17). Catalysed by 3-hydroxyacyl-CoA dehydrogenase / enoyl-CoA hydratase / 3-hydroxybutyryl-CoA epimerase: fadJ.
27. (S)-3-Hydroxybutanoyl-CoA <=> Acetoacetyl-CoA. (S)-3-Hydroxybutanoyl-CoA + NAD+ <=> Acetoacetyl-CoA + NADH + H+ (R01975, EC 1.1.1.35). Catalysed by 3-hydroxyacyl-CoA dehydrogenase / enoyl-CoA hydratase / 3-hydroxybutyryl-CoA epimerase: fadJ.
28. Acetoacetyl-CoA <=> Acetyl-CoA. 2 Acetyl-CoA <=> CoA + Acetoacetyl-CoA (R00238, EC 2.3.1.9). Catalysed by acetyl-CoA C-acetyltransferase: fadA, phaA, bktB.

## Further reactions
  (S)-3-Hydroxybutanoyl-CoA <=> (R)-3-Hydroxybutanoyl-CoA (R03276, EC 5.1.2.3). Catalysed by 3-hydroxyacyl-CoA dehydrogenase / enoyl-CoA hydratase / 3-hydroxybutyryl-CoA epimerase: fadJ.
  Glutaryl-CoA => Crotonoyl-CoA. Glutaryl-CoA + FAD <=> FADH2 + Crotonoyl-CoA + CO2 (R02487, EC 1.3.8.6). Catalysed by glutaryl-CoA dehydrogenase: mmgC (PSAL_023440).
  Primary alcohol <=> Aldehyde. Primary alcohol + NAD+ <=> Aldehyde + NADH + H+ (R00623, EC 1.1.1.1). Catalysed by S-(hydroxymethyl)glutathione dehydrogenase / alcohol dehydrogenase: flhA_2 (PSAL_026080); alcohol dehydrogenase, propanol-preferring: adhT (PSAL_032660).
  Aldehyde <=> Fatty acid. Aldehyde + NAD+ + H2O <=> Fatty acid + NADH + H+ (R00631, EC 1.2.1.3). Catalysed by aldehyde dehydrogenase (NAD+): betB_2 (PSAL_026180), ald_1 (PSAL_028830), puuC (PSAL_030230), ald_2 (PSAL_036300).
  Fatty acid => omega-Hydroxy fatty acid. Fatty acid + Oxygen + 2 Reduced rubredoxin + 2 H+ <=> omega-Hydroxy fatty acid + 2 Oxidized rubredoxin + H2O (R01347, EC 1.14.15.3). Catalysed by alkane 1-monooxygenase: alkB2_1 (PSAL_002440), alkB2_2 (PSAL_029980).
  Oxidized rubredoxin => Reduced rubredoxin. 2 Reduced rubredoxin + NAD+ + H+ <=> 2 Oxidized rubredoxin + NADH (R02000, EC 1.18.1.3). Catalysed by 3-phenylpropionate/trans-cinnamate dioxygenase ferredoxin reductase component: ddmA1 (PSAL_030540).
  Reduced rubredoxin + Alkane => Primary alcohol + Oxidized rubredoxin. Alkane + 2 Reduced rubredoxin + Oxygen + 2 H+ <=> 2 Oxidized rubredoxin + Primary alcohol + H2O (R02281, EC 1.14.15.3). Catalysed by alkane 1-monooxygenase: alkB2_1, alkB2_2.
